(S)-3-hydroxy-3-methylglutaryl-CoA degradation in Legionella donaldsonii

Class: Metabolic intermediate metabolism. Proteins placed by automatic annotation (unreviewed entries).

Sub-pathway: acetoacetate from (S)-3-hydroxy-3-methylglutaryl-CoA
Step 1 of 1: hydroxymethylglutaryl-CoA lyase (EC 4.1.3.4). Genes: leuA_2 (NCTC13292_02207, A0A378JFP1)
  (3S)-3-hydroxy-3-methylglutaryl-CoA = acetoacetate + acetyl-CoA [RHEA:24404]
